A KEGG organism pathway
Organism: Lactobacillus sp. wkB8 (Prokaryotes > Bacteria > Bacilli > Lactobacillus)
The steps and any description are KEGG's general ones. This genome's genes are matched to them by orthology.
Only part of this genome's gene assignments is listed here.

## Genes
LACWKB8_0892: 6-phosphofructokinase [K00850; EC 2.7.1.11]
LACWKB8_1059: Enolase [K01689; EC 4.2.1.11]
LACWKB8_1284: Heat shock protein 60 family chaperone GroEL [K04077; EC 5.6.1.7]
LACWKB8_1431: DEAD-box ATP-dependent RNA helicase CshA [K05592; EC 5.6.2.7]
LACWKB8_0516: 3'-to-5' exoribonuclease RNase R [K12573; EC 3.1.13.1]
LACWKB8_0861: Ribonuclease J1 (endonuclease and 5' exonuclease) [K12574; EC 3.1.-.-]
LACWKB8_0653: Hydrolase (HAD superfamily) [K18682; EC 3.1.-.-]

This pathway is RNA degradation - Lactobacillus sp. wkB8.
KEGG pathway law03018
Class: Genetic Information Processing > Folding, sorting and degradation
